Organism: Durio zibethinus
Source: MapMan bin assignment (PLAZA 5.0)

Genes assigned to this bin (2):
- Duzib168G1271
- Duzib170G0952

MapMan bin: Lipid metabolism > glycerolipid biosynthesis > phosphatidylethanolamine > mitochondrial phosphatidylserine decarboxylation pathway > membrane juxtaposition-dependent route > MICOS complex > component DGS1
Identifier: 5.2.4.3.2.1.3
Parent bin: Lipid metabolism > glycerolipid biosynthesis > phosphatidylethanolamine > mitochondrial phosphatidylserine decarboxylation pathway > membrane juxtaposition-dependent route > MICOS complex
